S-adenosyl-L-methionine biosynthesis in Isoalcanivorax pacificus W11-5

Class: Amino-acid biosynthesis. Proteins placed by automatic annotation (unreviewed entries).

Sub-pathway: S-adenosyl-L-methionine from L-methionine
Step 1 of 1: methionine adenosyltransferase (EC 2.5.1.6). Genes: metK (S7S_00750, A0A0B4XEY1)
  L-methionine + ATP + H2O = S-adenosyl-L-methionine + phosphate + diphosphate [RHEA:21080]
